Multi-process regulation > Programmed Cell Death (PCD) system > vacuole-mediated cell death
Lolium perenne, MapMan bin assignment (PLAZA 5.0)

Identifier: 27.2.4
Parent bin: Multi-process regulation > Programmed Cell Death (PCD) system
Child terms with annotated genes: Multi-process regulation > Programmed Cell Death (PCD) system > vacuole-mediated cell death > cysteine proteinase (VPE) (9); Multi-process regulation > Programmed Cell Death (PCD) system > vacuole-mediated cell death > metacaspase-like regulator (MCP1) (6); Multi-process regulation > Programmed Cell Death (PCD) system > vacuole-mediated cell death > metacaspase-like regulator (MCP2) (3); Multi-process regulation > Programmed Cell Death (PCD) system > vacuole-mediated cell death > cysteine protease (XCP) (2)

Multi-process regulation > Programmed Cell Death (PCD) system > vacuole-mediated cell death > cysteine proteinase (VPE) (9):
V3.Lp_chr3_0G12202, V3.Lp_chr7_0.1G4816, V3.Lp_chr7_0.1G4234, V3.Lp_chr6_0G12550, V3.Lp_chr2_0G18456, V3.Lp_chr5_0G12692, V3.Lp_chr6_0G3142, V3.Lp_chr7_0.1G4866, V3.Lp_chr3_0G9302

Multi-process regulation > Programmed Cell Death (PCD) system > vacuole-mediated cell death > metacaspase-like regulator (MCP1) (6):
- V3.Lp_chr1_0G11310
- V3.Lp_chr4_0G18082
- V3.Lp_chr4_0G18088
- V3.Lp_chr4_0G18092
- V3.Lp_chr4_0G18160
- V3.Lp_chr5_0G838

Multi-process regulation > Programmed Cell Death (PCD) system > vacuole-mediated cell death > metacaspase-like regulator (MCP2) (3):
- V3.Lp_chr1_0G16664
- V3.Lp_chr5_0G8274
- V3.Lp_scaffold_7633G2

Multi-process regulation > Programmed Cell Death (PCD) system > vacuole-mediated cell death > cysteine protease (XCP) (2):
V3.Lp_chr6_0G14520, V3.Lp_chr1_0G750
